Glycerophospholipid metabolism - Corynebacterium marinum
KEGG pathway cmq00564
Organism: Corynebacterium marinum (Prokaryotes > Bacteria > Actinomycetota > Corynebacterium)
The steps and any description are KEGG's general ones. This genome's genes are matched to them by orthology.
Class: Metabolism > Lipid metabolism

Reactions:
  Phosphatidate => CDP-diacylglycerol. CTP + Phosphatidate <=> Diphosphate + CDP-diacylglycerol (R01799, EC 2.7.7.41). Catalysed by phosphatidate cytidylyltransferase: cdsA (B840_07785).
  1,2-Diacyl-sn-glycerol => Phosphatidate. ATP + 1,2-Diacyl-sn-glycerol <=> ADP + Phosphatidate (R02240, EC 2.7.1.107). Catalysed by diacylglycerol kinase (ATP): B840_05995.
  sn-Glycero-3-phosphocholine => sn-Glycerol 3-phosphate + Choline. sn-Glycero-3-phosphocholine + H2O <=> Choline + sn-Glycerol 3-phosphate (R01030, EC 3.1.4.46). Catalysed by glycerophosphoryl diester phosphodiesterase: B840_11775.
  sn-Glycerol 3-phosphate <=> Glycerone phosphate. sn-Glycerol 3-phosphate + NAD+ <=> Glycerone phosphate + NADH + H+ (R00842, EC 1.1.1.94). Catalysed by glycerol-3-phosphate dehydrogenase (NAD(P)+): gpsA (B840_05505).
  1-Acyl-sn-glycerol 3-phosphate => Phosphatidate. Phosphatidate + CoA <=> 1-Acyl-sn-glycerol 3-phosphate + Acyl-CoA (R02241, EC 2.3.1.51). Catalysed by 1-acyl-sn-glycerol-3-phosphate acyltransferase: plsC (B840_08450).
  sn-Glycerol 3-phosphate <=> Glycerone phosphate. sn-Glycerol 3-phosphate + NADP+ <=> Glycerone phosphate + NADPH + H+ (R00844, EC 1.1.1.94). Catalysed by glycerol-3-phosphate dehydrogenase (NAD(P)+): gpsA.
  sn-Glycero-3-phosphoethanolamine => Ethanolamine + sn-Glycerol 3-phosphate. sn-Glycero-3-phosphoethanolamine + H2O <=> Ethanolamine + sn-Glycerol 3-phosphate (R01470, EC 3.1.4.46). Catalysed by glycerophosphoryl diester phosphodiesterase: B840_11775.
  CDP-diacylglycerol => Phosphatidylglycerophosphate. CDP-diacylglycerol + sn-Glycerol 3-phosphate <=> CMP + Phosphatidylglycerophosphate (R01801, EC 2.7.8.5). Catalysed by CDP-diacylglycerol---glycerol-3-phosphate 3-phosphatidyltransferase: B840_07525.
  Phosphatidylglycerol => Cardiolipin. 2 Phosphatidylglycerol <=> Cardiolipin + Glycerol (R07390, EC 2.7.8.-). Catalysed by cardiolipin synthase A/B: cls (B840_11110).
